One subsystem of EMBL GEMs Bordetella bronchiseptica 253, a genome-scale metabolic model of Bordetella bronchiseptica 253: 3 reactions and 6 genes.
The model file names no subsystems; reactions are grouped by the subsystem or pathway that their identifiers have in BiGG, VMH, KEGG or MetaCyc, so a group may be only a fragment of its pathway.

1. Choline dehydrogenase, EC 1.1.1.1
   Choline + Nicotinamide adenine dinucleotide => Betaine aldehyde + H+ + Nicotinamide adenine dinucleotide - reduced  (cytosol)
   Genes: YP_006966661.1 or YP_006968438.1 or YP_006970136.1

2. D amino acid oxidase, EC 1.4.3.3
   D-Alanine + H2O + O2 => Hydrogen peroxide + Ammonium + Pyruvate  (cytosol)
   Genes: YP_006968506.1

3. G glutamyltransferase, EC 2.3.2.2
   L-Alanine + Reduced glutathione => Cys-Gly + 5 L Glutamyl L alanine  (cytosol)
   Genes: YP_006967922.1 and YP_006970387.1

Subsystem: Other Amino Acid Metabolism